# Protein modification > phosphorylation > TKL protein kinase superfamily > receptor-like protein kinase (RLCK-IV)

Organism: Lonicera japonica
Source: MapMan bin assignment (PLAZA 5.0)

Genes assigned to this bin (1):
- Lj9A585T58

Identifier: 18.4.1.34
Parent bin: Protein modification > phosphorylation > TKL protein kinase superfamily
